Organism: Canis lupus familiaris
Source: Rat Genome Database Pathway Ontology annotations
Evidence codes: ISO sequence orthology

Genes annotated directly (6):
- GRB2 (growth factor receptor bound protein 2): ISO PMID:23670594
- NTRK2 (neurotrophic receptor tyrosine kinase 2): ISO PMID:23670594
- SHC1 (SHC adaptor protein 1): ISO PMID:23670594
- FRS2 (fibroblast growth factor receptor substrate 2): ISO PMID:23670594
- TIAM1 (TIAM Rac1 associated GEF 1): ISO PMID:23670594
- BDNF (brain derived neurotrophic factor): ISO PMID:23670594

Pathway: brain-derived neurotrophic factor signaling pathway
The brain-derived neurotrophic factor (BDNF) signaling pathway plays important roles in the growth, differentiation and survival of neurons, particularly the striatal neurons. BDNF signals via the tropomyosin-related kinase receptor type B (TrkB) to activate PKC, PI3K-AKT and MAPK/ERK intracellular pathways. Impaired BDNF signaling contributes to the pathogenesis of conditions such as Huntington Disease (HD) and psychiatric disorders. Upregulation, on the other hand, is associated with several malignancies.
Identifier: PW:0000572
Parent terms: is a neurotrophic factor signaling pathway
